D-ribose degradation in Chloroflexus aggregans DSM 9485

Class: Carbohydrate metabolism. Proteins placed by automatic annotation (unreviewed entries).

Sub-pathway: D-ribose 5-phosphate from beta-D-ribopyranose
Step 2 of 2: ribokinase (EC 2.7.1.15). Genes: rbsK (Cagg_2909, B8G636)
  D-ribose + ATP = D-ribose 5-phosphate + ADP + H(+) [RHEA:13697]
